# Nicotinate and nicotinamide metabolism - Symphalangus syndactylus (siamang)
KEGG pathway ssyn00760
Organism: Symphalangus syndactylus (siamang) (Eukaryotes > Animals > Mammals > Primates)
Projected from a reference pathway through KEGG orthologs, so not all of it need apply to this organism.
Class: Metabolism > Metabolism of cofactors and vitamins

## NAD biosynthesis, aspartate => quinolinate => NAD (module M00115, partly present)
1) L-Aspartate => Iminoaspartate. L-Aspartate + NAD+ <=> Iminoaspartate + NADH + H+ (R07410, EC 1.4.1.21). Catalysed by aspartate dehydrogenase: ASPDH (129460937). Alternatively: L-Aspartate + NADP+ <=> Iminoaspartate + NADPH + H+ (R07407, EC 1.4.1.21). Catalysed by aspartate dehydrogenase: ASPDH.
2) Iminoaspartate => Quinolinate. Reaction R04292. No gene is listed for this step.
3) Quinolinate => Nicotinate D-ribonucleotide. Nicotinate D-ribonucleotide + Diphosphate + CO2 <=> Quinolinate + 5-Phospho-alpha-D-ribose 1-diphosphate (R03348, EC 2.4.2.19). Catalysed by nicotinate-nucleotide pyrophosphorylase (carboxylating): QPRT (129493118).
4) Nicotinate D-ribonucleotide <=> Deamino-NAD+. ATP + Nicotinate D-ribonucleotide <=> Diphosphate + Deamino-NAD+ (R03005, EC 2.7.7.1, 2.7.7.18). Catalysed by nicotinamide mononucleotide adenylyltransferase: NMNAT2 (129458006), NMNAT1 (129472343), NMNAT3 (129491232).
5) Deamino-NAD+ => NAD+. ATP + Deamino-NAD+ + L-Glutamine + H2O <=> AMP + Diphosphate + NAD+ + L-Glutamate (R00257, EC 6.3.5.1). Catalysed by NAD+ synthase (glutamine-hydrolysing): NADSYN1 (129479021).

## Further reactions
  Nicotinate D-ribonucleotide <=> Nicotinate. Nicotinate D-ribonucleotide + Diphosphate + ADP + Orthophosphate <=> Nicotinate + 5-Phospho-alpha-D-ribose 1-diphosphate + ATP + H2O + H+ (R01724, EC 6.3.4.21). Catalysed by nicotinate phosphoribosyltransferase: NAPRT (129486902).
  Nicotinate D-ribonucleotide => Nicotinate D-ribonucleoside. Nicotinate D-ribonucleotide + H2O <=> Nicotinate D-ribonucleoside + Orthophosphate (R03346, EC 3.1.3.5). Catalysed by 5'-nucleotidase: NT5M (129461761), NT5C (129461800), NT5DC4 (129462945), NT5C2 (129466644), NT5C1B (129467962), NT5C1A (129469048); 5'-nucleotidase: NT5E (129470164).
  Nicotinate D-ribonucleoside <=> Nicotinate. Nicotinate D-ribonucleoside + Orthophosphate <=> Nicotinate + alpha-D-Ribose 1-phosphate + H+ (R02295, EC 2.4.2.1). Catalysed by purine-nucleoside phosphorylase: PNP (129487982).
  Nicotinate D-ribonucleoside => Nicotinate D-ribonucleotide. Nicotinate D-ribonucleotide + ADP <=> Nicotinate D-ribonucleoside + ATP (R03347, EC 2.7.1.173). Catalysed by nicotinamide/nicotinate riboside kinase: NMRK2 (129466647), NMRK1 (129479309).
  Deamino-NAD+ => Nicotinate D-ribonucleotide. Deamino-NAD+ + H2O <=> AMP + Nicotinate D-ribonucleotide (R03004, EC 3.6.1.22, 3.6.1.9). Catalysed by ectonucleotide pyrophosphatase/phosphodiesterase family member 1/3: ENPP1 (129473600), ENPP3 (129473609); NAD+ diphosphatase: NUDT13 (129481028), NUDT12 (129493194).
  NAD+ => Nicotinamide. NAD+ + H2O <=> Nicotinamide + ADP-ribose (R00102, EC 3.2.2.6). Catalysed by ADP-ribosyl cyclase 1: CD38 (129464964); ADP-ribosyl cyclase 2: BST1 (129464963); NAD(+) hydrolase SARM1: SARM1 (129470383).
  Nicotinamide => 1-Methylnicotinamide. S-Adenosyl-L-methionine + Nicotinamide + H+ <=> S-Adenosyl-L-homocysteine + 1-Methylnicotinamide (R01269, EC 2.1.1.1). Catalysed by nicotinamide N-methyltransferase: NNMT (129479679).
  1-Methylnicotinamide => N1-Methyl-4-pyridone-5-carboxamide. 1-Methylnicotinamide + Oxygen + H2O <=> N1-Methyl-4-pyridone-5-carboxamide + Hydrogen peroxide + H+ (R04085, EC 1.2.3.1). Catalysed by aldehyde oxidase: AOX1 (129488250), 129488252.
  1-Methylnicotinamide => N1-Methyl-2-pyridone-5-carboxamide. 1-Methylnicotinamide + Oxygen + H2O <=> N1-Methyl-2-pyridone-5-carboxamide + Hydrogen peroxide + H+ (R08408, EC 1.2.3.1). Catalysed by aldehyde oxidase: AOX1, 129488252.
  NAD+ => Nicotinamide D-ribonucleotide. NAD+ + H2O <=> AMP + Nicotinamide D-ribonucleotide (R00103, EC 3.6.1.22, 3.6.1.9). Catalysed by ectonucleotide pyrophosphatase/phosphodiesterase family member 1/3: ENPP1, ENPP3; NAD+ diphosphatase: NUDT13, NUDT12.
  Nicotinamide D-ribonucleotide <=> NAD+. ATP + Nicotinamide D-ribonucleotide <=> Diphosphate + NAD+ (R00137, EC 2.7.7.1, 2.7.7.18). Catalysed by nicotinamide mononucleotide adenylyltransferase: NMNAT2, NMNAT1, NMNAT3.
  NAD+ => NADP+. ATP + NAD+ <=> ADP + NADP+ (R00104, EC 2.7.1.23). Catalysed by NAD+ kinase: NADK2 (129464922), NADK (129472313).
  NADP+ => Nicotinamide. NADP+ + Nicotinate <=> Nicotinamide + Nicotinic acid adenine dinucleotide phosphate (R00119, EC 2.4.99.20). Catalysed by ADP-ribosyl cyclase 1: CD38; ADP-ribosyl cyclase 2: BST1.
  NAD+ => Nicotinamide. NAD+ + Histone N6-acetyl-L-lysine + H2O <=> Nicotinamide + Histone-L-lysine + O-Acetyl-ADP-ribose + H+ (R10633, EC 2.3.1.286). Catalysed by NAD-dependent protein deacetylase sirtuin 1: SIRT1 (129480561); NAD-dependent protein deacetylase sirtuin 2: SIRT2 (129466670); NAD-dependent protein deacetylase sirtuin 3: SIRT3 (129471045); NAD-dependent protein deacetylase/lipoamidase sirtuin 4: SIRT4 (129460136); NAD-dependent protein deacetylase sirtuin 5: SIRT5 (129473214); NAD-dependent protein deacetylase sirtuin 6: SIRT6 (129466640); NAD-dependent protein deacetylase sirtuin 7: SIRT7 (129462353).
  NAD+ => Nicotinamide. NAD+ + Protein N6-acetyl-L-lysine + H2O <=> Nicotinamide + Protein lysine + O-Acetyl-ADP-ribose + H+ (R10634, EC 2.3.1.286). Catalysed by NAD-dependent protein deacetylase sirtuin 1: SIRT1; NAD-dependent protein deacetylase sirtuin 2: SIRT2; NAD-dependent protein deacetylase sirtuin 3: SIRT3; NAD-dependent protein deacetylase/lipoamidase sirtuin 4: SIRT4; NAD-dependent protein deacetylase sirtuin 5: SIRT5; NAD-dependent protein deacetylase sirtuin 6: SIRT6; NAD-dependent protein deacetylase sirtuin 7: SIRT7.
  NAD+ <=> NADP+. NADPH + NAD+ + H+ <=> NADP+ + NADH + H+ (R13176, EC 7.1.1.1). Catalysed by proton-translocating NAD(P)+ transhydrogenase: NNT (129464324).
  Nicotinamide D-ribonucleotide <=> Nicotinamide. Nicotinamide D-ribonucleotide + Diphosphate <=> Nicotinamide + 5-Phospho-alpha-D-ribose 1-diphosphate (R01271, EC 2.4.2.12). Catalysed by nicotinamide phosphoribosyltransferase: NAMPT (129484872).
  Nicotinamide D-ribonucleotide => Nicotinamide-beta-riboside. Nicotinamide D-ribonucleotide + H2O <=> Nicotinamide-beta-riboside + Orthophosphate (R02323, EC 3.1.3.5). Catalysed by 5'-nucleotidase: NT5M, NT5C, NT5DC4, NT5C2, NT5C1B, NT5C1A; 5'-nucleotidase: NT5E.
  Nicotinamide-beta-riboside <=> Nicotinamide. Nicotinamide-beta-riboside + Orthophosphate <=> Nicotinamide + alpha-D-Ribose 1-phosphate (R02294, EC 2.4.2.1). Catalysed by purine-nucleoside phosphorylase: PNP.
  Nicotinamide-beta-riboside => Nicotinamide D-ribonucleotide. ATP + Nicotinamide-beta-riboside <=> ADP + Nicotinamide D-ribonucleotide (R02324, EC 2.7.1.22). Catalysed by nicotinamide/nicotinate riboside kinase: NMRK2, NMRK1.

## Modules complete in this genome
  NAD biosynthesis, tryptophan => quinolinate => NAD (M00912)
